Pyrimidine catabolism in Anaerobiospirillum succiniciproducens DSM 640001
Subsystem of AGORA2 Anaerobiospirillum succiniciproducens DSM 640001, a genome-scale metabolic model of Anaerobiospirillum succiniciproducens DSM 640001, version 2.01. It holds 5 reactions and 5 genes.

1. Cytidine Deaminase, EC 3.5.4.5
   Cytidine + H2O + H+ → Ammonium + Uridine  (cytosol)
   Genes: g.207031.CDS.55

2. dCMP deaminase irreversible
   dCMP + H2O + H+ → dUMP + Ammonium  (cytosol)
   Genes: g.207031.CDS.822

3. Deoxycytidine Deaminase, EC 3.5.4.5
   Deoxycytidine + H2O + H+ → Deoxyuridine + Ammonium  (cytosol)
   Genes: g.207031.CDS.55

4. DUTP Diphosphatase, EC 3.6.1.-, 3.6.1.23, 3.6.1.9
   dUTP + H2O → dUMP + H+ + Diphosphate  (cytosol)
   Genes: g.207031.CDS.1702 or g.207031.CDS.479

5. P1,P4-Bis(5-nucleosyl)-tetraphosphate nucleotidohydrolase, EC 3.6.1.17
   H2O + P1,P4-Bis(5-uridyl) tetraphosphate; UppppU ⇌ 2 H+ + UMP + UTP  (cytosol)
   Genes: g.207031.CDS.365

Genes: g.207031.CDS.55, g.207031.CDS.822, g.207031.CDS.1702, g.207031.CDS.479, g.207031.CDS.365